Methionine biosynthesis in Klebsiella aerogenes KCTC 2190

Genome GCF_000215745.1 (Gammaproteobacteria); 7 of 10 orthologous groups present.

- ThrA, Homoserine dehydrogenase (COG0460; EC 1.1.1.3): EAE_RS07685 (WP_015703951.1, 810 aa), EAE_RS10915 (WP_015704333.1, 820 aa)
  (1) L-homoserine + NAD(+) = L-aspartate 4-semialdehyde + NADH + H(+). (2) L-homoserine + NADP(+) = L-aspartate 4-semialdehyde + NADPH + H(+)
- MetA, Homoserine O-succinyltransferase (COG1897; EC 2.3.1.46): EAE_RS08455 (WP_015368802.1, 309 aa)
  L-homoserine + succinyl-CoA = O-succinyl-L-homoserine + CoA
- MetC, Cystathionine gamma-synthase (COG0626; EC 2.5.1.48): EAE_RS03555 (WP_015703500.1, 395 aa), EAE_RS07680 (WP_015368924.1, 386 aa), EAE_RS19110 (WP_015705357.1, 381 aa)
  O-succinyl-L-homoserine + L-cysteine = L,L-cystathionine + succinate + H(+)
- MetE, Methionine synthase II (cobalamin-independent) (COG0620; EC 2.1.1.14): EAE_RS08115 (WP_015703992.1, 754 aa), EAE_RS13765 (WP_015704695.1, 343 aa), EAE_RS18805 (WP_015705310.1, 367 aa)
  5-methyltetrahydropteroyltri-L-glutamate + L-homocysteine = tetrahydropteroyltri-L-glutamate + L-methionine
- MetH1, Methionine synthase I (cobalamin-dependent), methyltransferase domain (COG0646; EC 2.1.1.13): EAE_RS08480 (WP_015704023.1, 1227 aa)
  (6S)-5-methyl-5,6,7,8-tetrahydrofolate + L-homocysteine = (6S)-5,6,7,8-tetrahydrofolate + L-methionine
- MetH2, Methionine synthase I, cobalamin-binding domain (COG1410; EC 2.1.1.13): EAE_RS08480 (WP_015704023.1, 1227 aa)
  (6S)-5-methyl-5,6,7,8-tetrahydrofolate + L-homocysteine = (6S)-5,6,7,8-tetrahydrofolate + L-methionine
- MetK, S-adenosylmethionine synthetase (COG0192; EC 2.5.1.6): EAE_RS03165 (WP_004149807.1, 384 aa)
  L-methionine + ATP + H2O = S-adenosyl-L-methionine + phosphate + diphosphate
Not found in this genome: MET2 (COG2021), MET17 (COG2873), MetK2 (COG1812)
